One subsystem of EMBL GEMs Thermoanaerobacter kivui DSM 2030 LKT 1, a genome-scale metabolic model of Thermoanaerobacter kivui DSM 2030 LKT 1: 9 reactions and 10 genes.
The model file names no subsystems; reactions are grouped by the subsystem or pathway that their identifiers have in BiGG, VMH, KEGG or MetaCyc, so a group may be only a fragment of its pathway.

1. 1-(5-phosphoribosyl)-5-[(5-phosphoribosylamino)methylideneamino)imidazole-4-carboxamide isomerase, EC 5.3.1.16
   1-(5-Phosphoribosyl)-5-[(5-phosphoribosylamino)methylideneamino]imidazole-4-carboxamide <-> 5-[(5-phospho-1-deoxyribulos-1-ylamino)methylideneamino]-1-(5-phosphoribosyl)imidazole-4-carboxamide  (cytosol)
   Genes: WP_049685643.1

2. Imidazole-glycerol-3-phosphate synthase, EC 4.1.3.-
   L-Glutamine + 5-[(5-phospho-1-deoxyribulos-1-ylamino)methylideneamino]-1-(5-phosphoribosyl)imidazole-4-carboxamide -> 5-Amino-1-(5-Phospho-D-ribosyl)imidazole-4-carboxamide + D-erythro-1-(Imidazol-4-yl)glycerol 3-phosphate + L-Glutamate + H+  (cytosol)
   Genes: WP_049685642.1 or (WP_049685642.1 and WP_049685644.1)

3. Imidazoleglycerol-phosphate dehydratase, EC 4.2.1.19
   D-erythro-1-(Imidazol-4-yl)glycerol 3-phosphate -> H2O + 3-(Imidazol-4-yl)-2-oxopropyl phosphate  (cytosol)
   Genes: WP_049685645.1

4. Histidinol-phosphate transaminase, EC 2.6.1.9
   L-Glutamate + 3-(Imidazol-4-yl)-2-oxopropyl phosphate -> 2-Oxoglutarate + L-Histidinol phosphate  (cytosol)
   Genes: WP_049685646.1

5. Histidinol-phosphatase, EC 3.1.3.15
   H2O + L-Histidinol phosphate -> L-Histidinol + Phosphate  (cytosol)

6. Histidinol dehydrogenase, EC 1.1.1.23
   H2O + L-Histidinol + 2 NAD+ -> 3 H+ + L-Histidine + 2 NADH  (cytosol)
   Genes: WP_049685647.1

7. Phosphoribosylpyrophosphate synthetase, EC 2.7.6.1
   ATP + Alpha-D-Ribose 5-phosphate <-> AMP + H+ + 5-Phospho-alpha-D-ribose 1-diphosphate  (cytosol)
   Genes: WP_049684597.1 or WP_049686004.1

8. ATP phosphoribosyltransferase, EC 2.4.2.17
   ATP + 5-Phospho-alpha-D-ribose 1-diphosphate -> Diphosphate + 1-(5-Phosphoribosyl)-ATP  (cytosol)
   Genes: WP_049685648.1

9. Phosphoribosyl-ATP pyrophosphatase, EC 3.6.1.31
   H2O + 1-(5-Phosphoribosyl)-ATP -> H+ + Diphosphate + 1-(5-Phosphoribosyl)-AMP  (cytosol)
   Genes: WP_049685641.1

Genes: WP_049685648.1, WP_049685647.1, WP_049685646.1, WP_049685642.1, WP_049685644.1, WP_049685645.1, WP_049685641.1, WP_049685643.1, WP_049684597.1, WP_049686004.1

Subsystem: Histidine metabolism